Plastoquinone biosynthesis in Gossypium raimondii

Organism: Gossypium raimondii. PlantSEED functional roles with their genes and reactions; genes were assigned by protein similarity to curated Arabidopsis enzymes.

Aspartate aminotransferase (EC 2.6.1.1)
  genes: Gorai.001G028000.1, Gorai.010G072900.1, Gorai.006G004600.1, Gorai.011G129600.1, Gorai.001G028100.1, Gorai.009G060500.1, Gorai.010G117400.1, Gorai.007G241800.1, Gorai.013G030300.1
  2-Oxoglutarate + L-Tyrosine <=> L-Glutamate + p-hydroxyphenylpyruvate
  2-Oxoglutarate + L-Phenylalanine <=> L-Glutamate + Phenylpyruvate
  2-Oxoglutarate + L-Aspartate <=> L-Glutamate + Oxaloacetate
Histidinol-phosphate aminotransferase (EC 2.6.1.9)
  genes: Gorai.006G132200.1
  2-Oxoglutarate + L-histidinol-phosphate <=> L-Glutamate + imidazole acetol-phosphate
  2-Oxoglutarate + L-Tyrosine <=> L-Glutamate + p-hydroxyphenylpyruvate
Tyrosine aminotransferase (EC 2.6.1.5)
  genes: Gorai.005G200000.1, Gorai.005G199900.1, Gorai.013G171600.1, Gorai.013G075900.1, Gorai.005G200100.1
  2-Oxoglutarate + L-Tyrosine <=> L-Glutamate + p-hydroxyphenylpyruvate
4-hydroxyphenylpyruvate dioxygenase (EC 1.13.11.27)
  genes: Gorai.001G092000.1
  O2 + p-hydroxyphenylpyruvate => CO2 + Homogentisate
Homogentisate solanesyltransferase (EC 2.5.-)
  genes: Gorai.006G145800.1
  H+ + Homogentisate + Solanesyl diphosphate => CO2 + PPi + 2-Methyl-6-solanyl-1,4-benzoquinol
2-methyl-6-solanyl-1,4-benzoquinone methyltransferase, eukaryotic type
  genes: Gorai.011G166800.1, Gorai.005G046100.1, Gorai.004G076300.1, Gorai.007G140400.1
  S-Adenosyl-L-methionine + 2-Methyl-6-solanyl-1,4-benzoquinol <=> S-Adenosyl-homocysteine + H+ + Plastoquinol-9
Solanesyl diphosphate synthase (EC 2.5.1.85)
  genes: Gorai.013G176100.1, Gorai.001G118100.1, Gorai.011G047900.1
  Isopentenyldiphosphate + pendp => PPi + all-trans-Hexaprenyl diphosphate
  Isopentenyldiphosphate + Geranylgeranyl diphosphate => PPi + pendp
  Isopentenyldiphosphate + Solanesyl diphosphate => PPi + all trans Decaprenyl diphosphate
  Isopentenyldiphosphate + Farnesylfarnesylgeraniol => PPi + Solanesyl diphosphate
  Isopentenyldiphosphate + Farnesyldiphosphate => PPi + Geranylgeranyl diphosphate
  Isopentenyldiphosphate + all-trans-Heptaprenyl diphosphate => PPi + Farnesylfarnesylgeraniol
  Isopentenyldiphosphate + all-trans-Hexaprenyl diphosphate => PPi + all-trans-Heptaprenyl diphosphate

Class: Cofactors

MetaCyc pathways covered: plastoquinol-9 biosynthesis I; 4-hydroxyphenylpyruvate biosynthesis